Phenylethylamine Metabolism (SMP0645535)

Organism: Bacteroides fluxus YIT 12057
Category: Metabolite Pathway / Metabolic
Propagated by homology from SMP0002041

Description
The process of phenylethylamine metabolism starts with 2-phenylethylamine interacting with an oxygen molecule and a water molecule in the periplasmic space through a phenylethylamine oxidase. This reaction results in the release of a hydrogen peroxide, ammonium and phenylacetaldehyde. Phenylacetaldehyde is introduced into the cytosol and degraded into phenylacetate by reaction with a phenylacetaldehyde dehydrogenase. This reaction involves phenylacetaldehyde interacting with NAD, and a water molecule and then resulting in the release of NADH, and 2 hydrogen ion. Phenylacetate is then degraded. The first step involves phenylacetate interacting with an coenzyme A and an ATP driven phenylacetate-CoA ligase resulting in the release of a AMP, a diphosphate and a phenylacetyl-CoA. This resulting compound the interacts with a hydrogen ion, NADPH, and oxygen molecule through a ring 1,2-phenylacetyl-CoA epoxidase protein complex resulting in the release of a water molecule, an NADP and a 2-(1,2-epoxy-1,2-dihydrophenyl)acetyl-CoA. This compound is then metabolized by a ring 1,2 epoxyphenylacetyl-CoA isomerase resulting in a 2-oxepin-2(3H)-ylideneacetyl-CoA. This compound is then hydrolated through a oxepin-CoA hydrolase resulting in a 3-oxo-5,6-didehydrosuberyl-CoA semialdehyde. This commpound then interacts with a water molecule and NADP driven 3-oxo-5,6-dehydrosuberyl-CoA semialadehyde dehydrogenase resulting in 2 hydrogen ions, a NADPH and a 3-oxo-5,6-didehydrosuberyl-CoA. The resulting compound interacts with a coenzyme A and a 3-oxo-5,6 dehydrosuberyl-CoA thiolase resulting in an acetyl-CoA and a 2,3-didehydroadipyl-CoA. This resulting compound is the hydrated by a 2,3-dehydroadipyl-CoA hydratas resulting in a 3-hydroxyadipyl-CoA whuch is dehydrogenated through an NAD driven 3-hydroxyadipyl-CoA dehydrogenase resulting in a NADH, a hydrogen ion and a 3-oxoadipyl-CoA. The latter compound then interacts with conezyme A through a beta-ketoadipyl-CoA thiolase resulting in an acetyl-CoA and a succinyl-CoA. The succinyl-CoA is then integrated into the TCA cycle.

Proteins
Phenylacetate-coenzyme A ligase; Kinase; Enoyl-CoA Hydratase

Genes in the diagram
HMPREF9446_03004, HMPREF9446_00563, HMPREF9446_03512, HMPREF9446_01653, HMPREF9446_00832, buk, menB, HMPREF9446_01563, HMPREF9446_03088, HMPREF9446_03564

Compounds and other labels in the diagram
2,3-didehydroadipyl-CoA; 2-(1,2-Epoxy-1,2-dihydrophenyl)acetyl-CoA; 2-Oxepin-2(3H)-ylideneacetyl-CoA; 3-Hydroxyadipyl-CoA; 3-Oxo-5,6-dehydrosuberyl-CoA; 3-Oxo-5,6-dehydrosuberyl-CoA semialdehyde; 3-Oxoadipyl-CoA; Acetyl-CoA; Ammonium; Copper; NAD; NADH; NADP; NADPH; Phenylacetaldehyde; Phenylacetic acid; Phenylacetyl-CoA; Phenylethylamine; Protein; Succinyl-CoA; Topaquinone